MapMan bin: RNA processing > RNA surveillance > exosome complex > associated co-factor activities > Nuclear Exosome Targeting (NEXT) activation complex
Species: Selaginella moellendorffii
Database: MapMan bin assignment (PLAZA 5.0)
Identifier: 16.4.1.2.3
Parent bin: RNA processing > RNA surveillance > exosome complex > associated co-factor activities
Child terms with annotated genes: RNA processing > RNA surveillance > exosome complex > associated co-factor activities > Nuclear Exosome Targeting (NEXT) activation complex > RNA helicase component MTR4/HEN2 (2); RNA processing > RNA surveillance > exosome complex > associated co-factor activities > Nuclear Exosome Targeting (NEXT) activation complex > component RBM7 (2); RNA processing > RNA surveillance > exosome complex > associated co-factor activities > Nuclear Exosome Targeting (NEXT) activation complex > component ZCCHC8 (2)

RNA processing > RNA surveillance > exosome complex > associated co-factor activities > Nuclear Exosome Targeting (NEXT) activation complex > RNA helicase component MTR4/HEN2 (2):
SMO141G0173, SMO358G0351

RNA processing > RNA surveillance > exosome complex > associated co-factor activities > Nuclear Exosome Targeting (NEXT) activation complex > component RBM7 (2):
SMO239G0046, SMO307G0014

RNA processing > RNA surveillance > exosome complex > associated co-factor activities > Nuclear Exosome Targeting (NEXT) activation complex > component ZCCHC8 (2):
SMO197G0066, SMO005G0008
